Organism: Enterococcus ureasiticus. Proteins placed by automatic annotation (unreviewed entries).

Sub-pathway: GMP from guanine
Step 1 of 1: hypoxanthine phosphoribosyltransferase (EC 2.4.2.8). Genes: BCR21_16125 (A0A1E5G7G7)
  IMP + diphosphate = hypoxanthine + 5-phospho-alpha-D-ribose 1-diphosphate [RHEA:17973]
  GMP + diphosphate = guanine + 5-phospho-alpha-D-ribose 1-diphosphate [RHEA:25424]

Pathway: GMP biosynthesis via salvage pathway (purine metabolism) in Enterococcus ureasiticus.
